# Pentose and glucuronate interconversions - Sinorhizobium sojae
KEGG pathway esj00040
Organism: Sinorhizobium sojae (Prokaryotes > Bacteria > Alphaproteobacteria > Sinorhizobium)
The steps and any description are KEGG's general ones. This genome's genes are matched to them by orthology.
Class: Metabolism > Carbohydrate metabolism

Glucuronate degradation, glucuronate => pyruvate + glyceraldehyde-3P (module M00061, complete in this genome):
Step 1: D-Glucuronate <=> D-Fructuronate (R01482, EC 5.3.1.12). Catalysed by glucuronate isomerase: SJ05684_b52180.
Step 2: D-Fructuronate <=> D-Mannonate. D-Mannonate + NAD+ <=> D-Fructuronate + NADH + H+ (R02454, EC 1.1.1.57). Catalysed by fructuronate reductase: SJ05684_b52110.
Step 3: D-Mannonate <=> 2-Dehydro-3-deoxy-D-gluconate. D-Mannonate <=> 2-Dehydro-3-deoxy-D-gluconate + H2O (R05606, EC 4.2.1.8). Catalysed by mannonate dehydratase: SJ05684_b52100.
Step 4: 2-Dehydro-3-deoxy-D-gluconate <=> 2-Dehydro-3-deoxy-6-phospho-D-gluconate. ATP + 2-Dehydro-3-deoxy-D-gluconate <=> ADP + 2-Dehydro-3-deoxy-6-phospho-D-gluconate (R01541, EC 2.7.1.45). Catalysed by 2-dehydro-3-deoxygluconokinase: SJ05684_c24540.
Step 5: 2-Dehydro-3-deoxy-6-phospho-D-gluconate <=> Pyruvate + D-Glyceraldehyde 3-phosphate. 2-Dehydro-3-deoxy-6-phospho-D-gluconate <=> D-Glyceraldehyde 3-phosphate + Pyruvate (R05605, EC 4.1.2.14). Catalysed by 2-dehydro-3-deoxyphosphogluconate aldolase / (4S)-4-hydroxy-2-oxoglutarate aldolase: SJ05684_c29000.

Further reactions:
  UDP-glucose <=> UDP-glucuronate. UDP-glucose + H2O + 2 NAD+ <=> UDP-glucuronate + 2 NADH + 2 H+ (R00286, EC 1.1.1.22). Catalysed by UDPglucose 6-dehydrogenase: SJ05684_c07200.
  D-Xylulose <=> D-Xylulose 5-phosphate. ATP + D-Xylulose <=> ADP + D-Xylulose 5-phosphate (R01639, EC 2.7.1.17). Catalysed by xylulokinase: SJ05684_c29090.
  D-Glucose 1-phosphate => UDP-glucose. UTP + D-Glucose 1-phosphate <=> Diphosphate + UDP-glucose (R00289, EC 2.7.7.9). Catalysed by UTP--glucose-1-phosphate uridylyltransferase: SJ05684_b48250, SJ05684_c28320.
  D-Galacturonate <=> D-Tagaturonate (R01983, EC 5.3.1.12). Catalysed by glucuronate isomerase: SJ05684_b52180.
  L-Xylulose <=> L-Lyxose (R01906, EC 5.3.1.-). Catalysed by L-rhamnose isomerase / sugar isomerase: SJ05684_c02190.
  D-Xylose <=> D-Xylulose (R01432, EC 5.3.1.5). Catalysed by xylose isomerase: SJ05684_c29070.
  5-Dehydro-4-deoxy-D-glucuronate <=> (4S)-4,6-Dihydroxy-2,5-dioxohexanoate (R04383, EC 5.3.1.17). Catalysed by 4-deoxy-L-threo-5-hexosulose-uronate ketol-isomerase: SJ05684_b52130.
  4-Deoxy-L-threo-hex-4-enopyranuronate <=> 5-Dehydro-4-deoxy-D-glucuronate (R13196, EC 4.2.99.25). Catalysed by unsaturated pyranuronate lyase: SJ05684_b52140.
  2-Dehydro-3-deoxy-D-gluconate <=> (4S)-4,6-Dihydroxy-2,5-dioxohexanoate. 2-Dehydro-3-deoxy-D-gluconate + NAD+ <=> (4S)-4,6-Dihydroxy-2,5-dioxohexanoate + NADH + H+ (R01542, EC 1.1.1.127). Catalysed by 2-dehydro-3-deoxy-D-gluconate 5-dehydrogenase: SJ05684_b52120.
  D-Ribulose 5-phosphate <=> D-Xylulose 5-phosphate (R01529, EC 5.1.3.1). Catalysed by ribulose-phosphate 3-epimerase: SJ05684_b58870, SJ05684_c16370.
  D-Ribulose <=> D-Ribulose 5-phosphate. ATP + D-Ribulose <=> ADP + D-Ribulose 5-phosphate (R01526, EC 2.7.1.47). Catalysed by D-ribulokinase: SJ05684_b46760, SJ05684_c25400.
  Ribitol <=> D-Ribulose. Ribitol + NAD+ <=> D-Ribulose + NADH + H+ (R01895, EC 1.1.1.56). Catalysed by ribitol 2-dehydrogenase: SJ05684_b46770.

Other genes on the map:
  SJ05684_c24910: Aldehyde dehydrogenase
  SJ05684_b41590: Aldehyde dehydrogenase

Modules complete in this genome:
  Glucuronate degradation, glucuronate => pyruvate + glyceraldehyde-3P (M00061)
